L-lysine biosynthesis via DAP pathway in Actinobacillus ureae ATCC 25976

Class: Amino-acid biosynthesis. Proteins placed by automatic annotation (unreviewed entries).

Sub-pathway: (S)-tetrahydrodipicolinate from L-aspartate
Step 1 of 4: aspartate kinase (EC 2.7.2.4). Genes: HMPREF0027_1266 (E8KHE9)
  L-aspartate + ATP = 4-phospho-L-aspartate + ADP [RHEA:23776]
Step 1 of 4: aspartate kinase (EC 2.7.2.4); homoserine dehydrogenase (EC 1.1.1.3). Genes: HMPREF0027_1920 (E8KJA3)
  L-aspartate + ATP = 4-phospho-L-aspartate + ADP [RHEA:23776]
  L-homoserine + NAD(+) = L-aspartate 4-semialdehyde + NADH + H(+) [RHEA:15757]
  L-homoserine + NADP(+) = L-aspartate 4-semialdehyde + NADPH + H(+) [RHEA:15761]
Step 2 of 4: aspartate-semialdehyde dehydrogenase (EC 1.2.1.11). Genes: asd (HMPREF0027_0555, E8KFD8)
  L-aspartate 4-semialdehyde + phosphate + NADP(+) = 4-phospho-L-aspartate + NADPH + H(+) [RHEA:24284]
Step 3 of 4: 4-hydroxy-tetrahydrodipicolinate synthase (EC 4.3.3.7). Genes: dapA (HMPREF0027_1425, E8KHV8)
  L-aspartate 4-semialdehyde + pyruvate = (2S,4S)-4-hydroxy-2,3,4,5-tetrahydrodipicolinate + H2O + H(+) [RHEA:34171]
Step 4 of 4: 4-hydroxy-tetrahydrodipicolinate reductase (EC 1.17.1.8). Genes: dapB (HMPREF0027_1244, E8KHC7)
  (S)-2,3,4,5-tetrahydrodipicolinate + NAD(+) + H2O = (2S,4S)-4-hydroxy-2,3,4,5-tetrahydrodipicolinate + NADH + H(+) [RHEA:35323]
  (S)-2,3,4,5-tetrahydrodipicolinate + NADP(+) + H2O = (2S,4S)-4-hydroxy-2,3,4,5-tetrahydrodipicolinate + NADPH + H(+) [RHEA:35331]

Sub-pathway: LL-2,6-diaminopimelate from (S)-tetrahydrodipicolinate (succinylase route)
Step 1 of 3: 2,3,4,5-tetrahydropyridine-2,6-dicarboxylate N-succinyltransferase (EC 2.3.1.117). Genes: dapD (HMPREF0027_0592, E8KFH5)
  (S)-2,3,4,5-tetrahydrodipicolinate + succinyl-CoA + H2O = (S)-2-succinylamino-6-oxoheptanedioate + CoA [RHEA:17325]
Step 3 of 3: succinyl-diaminopimelate desuccinylase (EC 3.5.1.18). Genes: dapE (HMPREF0027_2136, E8KJX5)
  N-succinyl-(2S,6S)-2,6-diaminopimelate + H2O = (2S,6S)-2,6-diaminopimelate + succinate [RHEA:22608]

Sub-pathway: DL-2,6-diaminopimelate from LL-2,6-diaminopimelate
Step 1 of 1: diaminopimelate epimerase (EC 5.1.1.7). Genes: dapF (HMPREF0027_0138, E8KE71)
  (2S,6S)-2,6-diaminopimelate = meso-2,6-diaminopimelate [RHEA:15393]

Sub-pathway: L-lysine from DL-2,6-diaminopimelate
Step 1 of 1: diaminopimelate decarboxylase (EC 4.1.1.20). Genes: lysA (HMPREF0027_0078, E8KE11)
  meso-2,6-diaminopimelate + H(+) = L-lysine + CO2 [RHEA:15101]
